One subsystem of EMBL GEMs Nocardia mikamii NBRC 108933, a genome-scale metabolic model of Nocardia mikamii NBRC 108933: 20 reactions and 23 genes.
The model file names no subsystems; reactions are grouped by the subsystem or pathway that their identifiers have in BiGG, VMH, KEGG or MetaCyc, so a group may be only a fragment of its pathway.

- D-Erythrose 4-phosphate + H2O + Phosphoenolpyruvate -> 2-Dehydro-3-deoxy-D-arabino-heptonate 7-phosphate + Phosphate in the cytosol. 3-deoxy-D-arabino-heptulosonate 7-phosphate synthetase (EC 2.5.1.54), encoded by WP_062994388.1 or WP_062999851.1 or WP_063000231.1.
- 2-Dehydro-3-deoxy-D-arabino-heptonate 7-phosphate -> 3-Dehydroquinate + Phosphate in the cytosol. 3-dehydroquinate synthase (EC 4.2.3.4), encoded by WP_062997738.1.
- 3-Dehydroquinate -> 3-Dehydroshikimate + H2O in the cytosol. 3-dehydroquinate dehydratase, irreversible (EC 4.2.1.10), encoded by WP_036506929.1.
- 3-Dehydroshikimate + H+ + NADPH <-> NADP+ + Shikimate in the cytosol. Shikimate dehydrogenase (EC 1.1.1.282), encoded by WP_062997740.1.
- ATP + Shikimate -> ADP + H+ + Shikimate 5-phosphate in the cytosol. Shikimate kinase (EC 2.7.1.71), encoded by WP_084512987.1.
- Phosphoenolpyruvate + Shikimate 5-phosphate <-> 5-O-(1-Carboxyvinyl)-3-phosphoshikimate + Phosphate in the cytosol. 3-phosphoshikimate 1-carboxyvinyltransferase (EC 2.5.1.19), encoded by WP_062995249.1.
- 5-O-(1-Carboxyvinyl)-3-phosphoshikimate -> Chorismate + Phosphate in the cytosol. Chorismate synthase (EC 4.2.3.5), encoded by WP_084512986.1.
- Chorismate + L-Glutamine -> Anthranilate + L-Glutamate + H+ + Pyruvate in the cytosol. Anthranilate synthase (EC 4.1.3.27), encoded by WP_062998470.1 or WP_062999801.1.
- Anthranilate + 5-Phospho-alpha-D-ribose 1-diphosphate -> Diphosphate + N-(5-Phospho-D-ribosyl)anthranilate in the cytosol. Anthranilate phosphoribosyltransferase (EC 2.4.2.18), encoded by WP_062999118.1.
- N-(5-Phospho-D-ribosyl)anthranilate -> 1-(2-Carboxyphenylamino)-1-deoxy-D-ribulose 5-phosphate in the cytosol. Phosphoribosylanthranilate isomerase (irreversible) (EC 5.3.1.24), encoded by WP_030514642.1 or WP_062996884.1.
- 1-(2-Carboxyphenylamino)-1-deoxy-D-ribulose 5-phosphate + H+ -> C'-(3-Indolyl)-glycerol 3-phosphate + CO2 + H2O in the cytosol. Indole-3-glycerol-phosphate synthase (EC 4.1.1.48), encoded by WP_030514633.1.
- C'-(3-Indolyl)-glycerol 3-phosphate + L-Serine -> Glyceraldehyde 3-phosphate + H2O + L-Tryptophan in the cytosol. Tryptophan synthase (indoleglycerol phosphate) (EC 4.2.1.20), encoded by WP_062998969.1 and WP_062998971.1.
- C'-(3-Indolyl)-glycerol 3-phosphate -> Glyceraldehyde 3-phosphate + Indole in the cytosol. Tryptophan synthase (indoleglycerol phosphate) (EC 4.2.1.20), encoded by WP_062998969.1 and WP_062998971.1.
- Indole + L-Serine -> H2O + L-Tryptophan in the cytosol. Tryptophan synthase (indole) (EC 4.2.1.20), encoded by WP_084513141.1 or (WP_062998969.1 and WP_062998971.1).
- 2-Oxoglutarate + L-Phenylalanine <-> L-Glutamate + Phenylpyruvate in the cytosol. Phenylalanine transaminase (EC 2.6.1.9), encoded by WP_062994664.1 or WP_062996068.1.
- 2-Oxoglutarate + L-Tyrosine <-> 3-(4-Hydroxyphenyl)pyruvate + L-Glutamate in the cytosol. Tyrosine transaminase (EC 2.6.1.1, 2.6.1.5, 2.6.1.57), encoded by WP_062994664.1 or WP_062996068.1.
- CoA + Phenylpyruvate + Ferredoxin (oxidized form 4:2) <-> CO2 + H+ + Phenylacetyl-CoA + Ferredoxin (reduced form 4:2) in the cytosol. Indolepyruvate ferredoxin oxidoreductase (phenylpyvurate), no gene assigned.
- Chorismate -> Prephenate in the cytosol. Chorismate mutase (EC 5.4.99.5), encoded by WP_062994907.1 or WP_063000231.1.
- NAD+ + Prephenate -> 3-(4-Hydroxyphenyl)pyruvate + CO2 + NADH in the cytosol. Prephenate dehydrogenase (EC 1.3.1.12), encoded by WP_062994687.1.
- H+ + Prephenate -> CO2 + H2O + Phenylpyruvate in the cytosol. Prephenate dehydratase (EC 4.2.1.91), encoded by WP_062994881.1.

Genes: WP_062999118.1, WP_062998470.1, WP_062999801.1, WP_062994907.1, WP_063000231.1, WP_084512986.1, WP_062994388.1, WP_062999851.1, WP_062997738.1, WP_036506929.1, WP_030514633.1, WP_062994664.1, WP_062996068.1, WP_062994687.1, WP_062994881.1, WP_030514642.1, WP_062996884.1, WP_062995249.1, WP_062997740.1, WP_084512987.1, WP_062998969.1, WP_062998971.1, WP_084513141.1

Subsystem: Tyrosine, Tryptophan, and Phenylalanine Metabolism